MapMan bin: Photosynthesis > photophosphorylation > cytochrome b6/f complex > component PetM/VII
Species: Brassica oleracea
Database: MapMan bin assignment (PLAZA 5.0)
Identifier: 1.1.2.7
Parent bin: Photosynthesis > photophosphorylation > cytochrome b6/f complex

Genes assigned to this bin (1):
- BolC8t51384H
